157792.3 (emmamglass/ProbioticsAndWomensHealth): Riboflavin metabolism
Organism: Halopseudomonas xiamenensis
10 reactions and 11 genes.
The model file names no subsystems; reactions are grouped by the subsystem or pathway that their identifiers have in BiGG, VMH, KEGG or MetaCyc, so a group may be only a fragment of its pathway.
Identifiers like pset:THL1_4161 are KEGG genes, often of other species, which seem to stand in for this genome's matching genes.

- D-Ribulose5-phosphate → Formate + 3-4-dihydroxy-2-butanone4-phosphate + H+ in the cytosol. 3,4-Dihydroxy-2-butanone 4-phosphate synthase (EC 4.1.99.12), encoded by pset:THL1_4161 or pcq:PcP3B5_08610.
- 4--1-D-Ribitylamino-5-aminouracil + 3-4-dihydroxy-2-butanone4-phosphate → 6-7-Dimethyl-8--1-D-ribityllumazine + 2 H2O + Phosphate + H+ in the cytosol. 5-amino-6-(D-ribitylamino)uracil butanedionetransferase (EC 2.5.1.78), encoded by pci:PCH70_45210.
- H+ + 2 6-7-Dimethyl-8--1-D-ribityllumazine → Riboflavin + 4--1-D-Ribitylamino-5-aminouracil in the cytosol. 6,7-Dimethyl-8-(1-D-ribityl)lumazine:6,7-dimethyl-8-(1-D-ribityl) (EC 2.5.1.9), encoded by psw:LK03_08015.
- ATP + Riboflavin ⇌ ADP + FMN in the cytosol. ATP:riboflavin 5'-phosphotransferase (EC 2.7.1.26), encoded by pset:THL1_972 or sbr:SY1_23010.
- H2O + FMN → Phosphate + H+ + Riboflavin in the cytosol. Fmn Hydrolase (EC 3.1.3.-, 3.1.3.102, 3.1.3.2), encoded by erm:EYR00_04730 or ppv:NJ69_17665.
- ATP + FMN → PPi + FAD in the cytosol. ATP:FMN adenylyltransferase (EC 2.7.7.2), encoded by pset:THL1_972 or sbr:SY1_23010.
- 3 H2O + GTP → 2,5-Diamino-6-(5'-phosphoribosylamino)-4-pyrimidineone + PPi + Formate + 3 H+ in the cytosol. GTP 7,8-8,9-dihydrolase (diphosphate-forming) (EC 3.5.4.25), encoded by pset:THL1_4161 or pcq:PcP3B5_08610 or arn:CGK93_10245 or plul:FOB45_22575.
- H2O + H+ + 2,5-Diamino-6-(5'-phosphoribosylamino)-4-pyrimidineone → 5-Amino-6--5-phosphoribosylaminouracil + NH3 in the cytosol. 2,5-Diamino-6-hydroxy-4-(5-phosphoribosylamino)-pyrimidine 2-aminohydrolase (EC 3.5.4.26), encoded by pcq:PcP3B5_08580.
- NADP + 5-Amino-6--5-phosphoribitylaminouracil ⇌ NADPH + H+ + 5-Amino-6--5-phosphoribosylaminouracil in the cytosol. 5-Amino-6-(5-Phosphoribitylamino)Uracil:Nadp+ 1'-Oxidoreductase (EC 1.1.1.193), encoded by pcq:PcP3B5_08580.
- 5-Amino-6--5-phosphoribitylaminouracil + H2O → Phosphate + 4--1-D-Ribitylamino-5-aminouracil in the cytosol. 5-amino-6-(5-phosphoribitylamino)uracil phosphatase (EC 3.1.3.-, 3.1.3.104), encoded by erm:EYR00_04730 or ppv:NJ69_17665.